# Novobiocin biosynthesis - Bernardetia aquimarina
KEGG pathway ber00401
Organism: Bernardetia aquimarina (Prokaryotes > Bacteria > Bacteroidota > Bernardetia)
Derived from the reference map by orthology, which does not show that the pathway is active here.
Only part of this genome's gene assignments is listed here.
Class: Metabolism > Biosynthesis of other secondary metabolites

Reactions
* L-Tyrosine <=> 3-(4-Hydroxyphenyl)pyruvate. L-Tyrosine + 2-Oxoglutarate <=> 3-(4-Hydroxyphenyl)pyruvate + L-Glutamate (R00734, EC 2.6.1.9). Catalysed by histidinol-phosphate aminotransferase: hisC (ACE193_24720).
